Depurination

Organism: Sus scrofa
Source: Reactome R-SSC-73927; GO: depurination (GO:0045007)

Inferred computationally, by protein orthology, from the curated human pathway; names of forms and residue numbers follow that pathway's proteins.

Evidence (PubMed): 8900285, 9724657

Parent pathway: Base-Excision Repair, AP Site Formation
Contains the pathways:
- Recognition and association of DNA glycosylase with site containing an affected purine (followed by: Cleavage of the damaged purine)
- Cleavage of the damaged purine

Participating genes (sub-pathways included) (28): A0A8W4FCQ5, ACD, H2AB2, H2AC14, H2AC18, H2AC20, H2AC6, H2AC8, H2AJ, H2AX, H2AZ2, H2BC11, H2BC12, H2BC21, H2BC26, H2BC5, H2BC8, H3C4, H4C11, LOC100155267, MPG, MUTYH, NEIL3, POT1, TERF1, TERF2, TERF2IP, TINF2